A pathway in Sus scrofa.

How the pathway is wired:
- e⁻ leads to Ubiquinone
- Ubiquinone leads to Cytochrome C
- NDUFB6:NDUFC1:NDUFA8:NDUFA3:NDUFV2:NDUFA6:NDUFB9:NDUFS6:NDUFA2:ND4L:NDUFS5:NDUFS7:NDUFS4:NDUFB1:NDUFA9:NDUFB3:NDUFB4:ND6:ND2:NDUFAB1:ND5:DAP13 (NDUFA12):NDUFB7:NDUFA1:NDUFB5:NDUFS3:ND1:NDUFV1:Complex 1:NDUFS1:NDUFA7:ND4:NDUFC2:NDUFB2:NDUFS2:NDUFB10:NDUFA5:NDUFV3:NDUFA10:ND3:NDUFS8:NDUFB8:NDUFA11:NDUFA13 complex leads to [Assembly PW complex 1] (dashed line)
- H⁺ -- H⁺
- H⁺ -- H⁺ + ATP (catalysed by Stalk (ATP5O:ATP5PF complex))
- H⁺ -- H⁺ (catalysed by (UQCR10, UQCR (UQCR11), UQCRFS1, UQCRC2, UQCRH, UQCRQ, UQCRB, UQCRC1, CYTB))
- O₂ leads to H₂O
- [TCA cycle] leads to NADH (dashed line)
- NADH leads to NAD+ + e⁻
- Succinate leads to e⁻
- FAD + e⁻ leads to FADH2
- FADH2 leads to FAD + e⁻ (catalysed by (SDHB, SDHA, SDHD, SDHC))

Also drawn, without a connecting line: (SLC25A14, SLC25A27, UCP3, UCP2, UCP1); F0 complex (ATP5ME:ATP5J2 (ATP5MF):ATP5G2:ATP8:ATP5MG:ATP5MC1:DMAC2L:ATP5IF1:ATP6:ATP5MC3:ATP5H (ATP5PD):ATP5PB complex); (SLC25A5, SLC25A6, SLC25A4); (COX15, COX11, SCO1, SURF1, COX17); F1 complex (ATP5F1A:ATP5B:ATP5F1D:ATP5E:ATP5F1C complex); ATP synthase complex

Members (104): ATP5F1A, NDUFB6, ATP5ME, SLC25A5, COX15, LOC100519366, UQCR10, COX6C, ATP5MF, ATP5O, NDUFC1, ATP5B, NDUFA8, UQCR11, NDUFA3, SLC25A14, NDUFV2, NDUFA6, COX2, NDUFB9, NDUFS6, UQCRFS1, NDUFA2, ND4L, ATP8, NDUFS5, COX5A, UQCRC2, COX11, ATP5PF, SDHB, COX1, COX7A2L, NDUFS7, COX6A1, SLC25A27, NDUFS4, COX7A1, COX4I1, SLC25A6, ATP5MG, NDUFB1, UCP3, UQCRH, NDUFA9, NDUFB3, ATP5MC1, NDUFB4, COX7A2, ND6, DMAC2L, SDHA, ND2, NDUFAB1, COX7B, UQCRQ, SLC25A4, UQCRB, ND5, NDUFA12, SCO1, SDHD, ATP5IF1, NDUFB7, NDUFA1, UQCRC1, NDUFB5, COX5B, ATP6, COX3, NDUFS3, COX8A, ND1, NDUFV1, SDHC, ATP5MC3, COX6A2, SURF1, NDUFS1, NDUFA7, ND4, ATP5PD, NDUFC2, NDUFB2, NDUFS2, COX7C, ATP5F1D, NDUFB10, COX17, COXFA4, NDUFA5, ATP5PB, ATP5E, ATP5F1C, NDUFV3, NDUFA10, UCP2, ND3, NDUFS8, NDUFB8, CYTB, UCP1, NDUFA11, NDUFA13

Compounds: O₂ (HMDB0001377), H⁺ (CHEBI:15378), ATP (KEGG Compound C00002), Succinate (KEGG Compound C00042), e⁻ (KEGG Compound C05359), FADH2 (KEGG Compound C01352), FAD (KEGG Compound C00016), NAD+ (KEGG Compound C00003), H₂O (HMDB0002111), Cytochrome C (KEGG Compound C00524), NADH (KEGG Compound C00004), Ubiquinone (HMDB0002012)

Pathway name: Electron transport chain: OXPHOS system in mitochondria
Organism: Sus scrofa. WikiPathways WP111.
This pathway was inferred from Homo sapiens pathway WP111.gpml (WP111_r20260905134808) with a 92.0% conversion rate.
Classified as: electron transport chain pathway; classic metabolic pathway

An electron transport chain (ETC) couples a chemical reaction between an electron donor (such as NADH) and an electron acceptor (such as O₂) to the transfer of H⁺ ions across a membrane, through a set of mediating biochemical reactions. These H⁺ ions are used to produce adenosine triphosphate (ATP), the main energy intermediate in living organisms, as they move back across the membrane. 
In mitochondria, it is the conversion of oxygen to water, NADH to NAD+ and succinate to fumarate that drives the transfer of H⁺ ions.
Source: Wikipedia

Proteins on this pathway have targeted assays available via the CPTAC Assay Portal

Linked pathways: TCA cycle; Assembly PW complex 1
Diagram labels: Complex V ATP synthase; Complex I; Complex III; Complex IV; Complex II; NADH-ubiquinone oxidoreductase; Cytochrome C oxidase; Adenine nucleotide translocator; Ubiquinol-cytochrome C reductase; Succinate-ubiquinone oxidoreductase; Uncoupling protein; C subunit; Assembly; Binds ATP synthase beta
Literature for components:
- NDUFA4 (COXFA4): PMID 22902835, 23746447
References:
- Signes A et al. (2018) Assembly of mammalian oxidative phosphorylation complexes I-V and supercomplexes. Essays Biochem. PMID 30030361
- Pitceathly RD et al. (2013) NDUFA4 mutations underlie dysfunction of a cytochrome c oxidase subunit linked to human neurological disease. Cell Rep. PMID 23746447
- Balsa E et al. (2012) NDUFA4 is a subunit of complex IV of the mammalian electron transport chain. Cell Metab. PMID 22902835